Gut microbiome atlas model msp_1814: Lipopolysaccharide biosynthesis
Organism: unclassified Parabacteroides (metagenomic species pangenome msp_1814)
12 reactions.
The model file names no subsystems; reactions are grouped by the subsystem or pathway that their identifiers have in BiGG, VMH, KEGG or MetaCyc, so a group may be only a fragment of its pathway.

1. 2-Dehydro-3-deoxy-D-octonate-8-phosphate (rxn02331), EC 2.5.1.55, 4.1.2.16
   H2O + Phosphoenolpyruvate + D-Arabinose5-phosphate => Phosphate + H+ + 3-Deoxy-D-manno-octulosonate8-phosphate  (cytosol)

2. 3-Deoxy-D-manno-octulosonate-8-phosphate 8-phosphohydrolase (rxn02404), EC 3.1.3.45
   H2O + 3-Deoxy-D-manno-octulosonate8-phosphate => Phosphate + H+ + KDO  (cytosol)

3. CTP:3-deoxy-D-manno-octulosonate cytidylyltransferase (rxn02405), EC 2.7.7.38
   CTP + KDO => PPi + CMP-KDO  (cytosol)

4. 3-deoxy-D-manno-octulosonic acid transferase (rxn03182), EC 2.-.-.-
   CMP-KDO + Lipid IV(A) <=> CMP + KDO-lipid IV(A)  (cytosol)

5. 3-deoxy-D-manno-octulosonic acid transferase (rxn03439), EC 2.-.-.-
   CMP-KDO + KDO-lipid IV(A) <=> CMP + kdo2-lipid iva  (cytosol)

6. Endotoxin Synthesis (lauroyl transferase) (rxn06865), EC 2.3.1.-
   kdo2-lipid iva + Dodecanoyl-ACP => Lauroyl-KDO2-lipid IV(A) + ACP  (cytosol)

7. (R)-3-Hydroxytetradecanoly-[acyl-carrier-protein]:UDP-N-acetyl- (rxn06729), EC 2.3.1.129
   UDP-N-acetylglucosamine + HMA => UDP-3-O-(beta-hydroxymyristoyl)-N-acetylglucosamine + ACP  (cytosol)

8. UDP-3-O-acetylglucosamine deacetylase (rxn03146), EC 3.5.1.-
   H2O + UDP-3-O-(beta-hydroxymyristoyl)-N-acetylglucosamine => Acetate + UDP-3-O-(beta-hydroxymyristoyl)-D-glucosamine  (cytosol)

9. UDP-3-O-(3-hydroxymyristoyl)glucosamine acyltransferase (rxn06723), EC 2.3.1.-
   UDP-3-O-(beta-hydroxymyristoyl)-D-glucosamine + HMA => H+ + UDP-2,3-bis(3-hydroxytetradecanoyl)glucosamine + ACP  (cytosol)

10. UDP-2,3-bis(3-hydroxytetradecanoyl)glucosamine diphosphatase (rxn03130), EC 3.6.1.-
   H2O + UDP-2,3-bis(3-hydroxytetradecanoyl)glucosamine => UMP + Lipid X  (cytosol)

11. UDP-2,3-bis(3-hydroxytetradecanoyl)-beta-D-glucosamine:2,3-bis-(3- (rxn03159), EC 2.4.1.182
   UDP-2,3-bis(3-hydroxytetradecanoyl)glucosamine + Lipid X <=> UDP + Lipid A disaccharide  (cytosol)

12. ATP:2,3,2',3'-tetrakis(3-hydroxytetradecanoyl)-D-glucosaminyl-beta- (rxn03181), EC 2.7.1.130
   ATP + Lipid A disaccharide => ADP + Lipid IV(A)  (cytosol)